Lipid A biosynthesis in Lentibacter algarum SH36

Genome GCF_030159915.1 (Alphaproteobacteria); 9 of 9 orthologous groups present.

- LpxA, Acyl-[acyl carrier protein]--UDP-N-acetylglucosamine O-acyltransferase (COG1043; EC 2.3.1.129): LentiSH36_RS06630 (WP_089890824.1, 262 aa)
  a (3R)-hydroxyacyl-[ACP] + UDP-N-acetyl-alpha-D-glucosamine = a UDP-3-O-[(3R)-3-hydroxyacyl]-N-acetyl-alpha-D-glucosamine + holo-[ACP]
- LpxC, UDP-3-O-acyl-N-acetylglucosamine deacetylase (COG0774; EC 3.5.1.108): LentiSH36_RS08335 (WP_089889975.1, 306 aa)
  a UDP-3-O-[(3R)-3-hydroxyacyl]-N-acetyl-alpha-D-glucosamine + H2O = a UDP-3-O-[(3R)-3-hydroxyacyl]-alpha-D-glucosamine + acetate
- LpxD, UDP-3-O-[3-hydroxymyristoyl] glucosamine N-acyltransferase (COG1044; EC 2.3.1.191): LentiSH36_RS06245 (WP_089891033.1, 363 aa)
  a UDP-3-O-[(3R)-3-hydroxyacyl]-alpha-D-glucosamine + a (3R)-hydroxyacyl-[ACP] = a UDP-2-N,3-O-bis[(3R)-3-hydroxyacyl]-alpha-D-glucosamine + holo-[ACP] + H(+)
- LpxB, Lipid A disaccharide synthetase (COG0763; EC 2.4.1.182): LentiSH36_RS06620 (WP_089890831.1, 380 aa)
  a lipid X + a UDP-2-N,3-O-bis[(3R)-3-hydroxyacyl]-alpha-D-glucosamine = a lipid A disaccharide + UDP + H(+)
- LpxK, Tetraacyldisaccharide-1-P 4'-kinase (Lipid A 4'-kinase) (COG1663; EC 2.7.1.130): LentiSH36_RS13340 (WP_271437280.1, 323 aa)
  a lipid A disaccharide + ATP = a lipid IVA + ADP + H(+)
- KdsA, 3-deoxy-D-manno-octulosonic acid (KDO) 8-phosphate synthase (COG2877; EC 2.5.1.55): LentiSH36_RS13705 (WP_271437321.1, 274 aa)
  D-arabinose 5-phosphate + phosphoenolpyruvate + H2O = 3-deoxy-alpha-D-manno-2-octulosonate-8-phosphate + phosphate
- KdsB, CMP-2-keto-3-deoxyoctulosonic acid synthetase (COG1212; EC 2.7.7.38): LentiSH36_RS13700 (WP_271437320.1, 263 aa)
  3-deoxy-alpha-D-manno-oct-2-ulosonate + CTP = CMP-3-deoxy-beta-D-manno-octulosonate + diphosphate
- KdtA, 3-deoxy-D-manno-octulosonic-acid transferase (COG1519; EC 2.4.99.12;EC 2.4.99.13): LentiSH36_RS04695 (WP_177170622.1, 408 aa), LentiSH36_RS13335 (WP_284260848.1, 403 aa)
  a lipid IVA + CMP-3-deoxy-beta-D-manno-octulosonate = an alpha-Kdo-(2->6)-lipid IVA + CMP + H(+); an alpha-Kdo-(2->6)-lipid IVA + CMP-3-deoxy-beta-D-manno-octulosonate = an alpha-Kdo-(2->4)-alpha-Kdo-(2->6)-lipid IVA + CMP + H(+)
- LpxP, Palmitoleoyl-ACP: Kdo2-lipid-IV acyltransferase (COG1560; EC 2.3.1.242): LentiSH36_RS08885 (WP_089889690.1, 294 aa)
  (9Z)-hexadecenoyl-[ACP] + alpha-Kdo-(2->4)-alpha-Kdo-(2->6)-lipid IVA (E. coli) = (9Z)-hexadecenoyl-(Kdo)2-lipid IVA (E. coli) + holo-[ACP]
